Organism: Chondrus crispus
Source: MapMan bin assignment (Mercator4 X4, Ensembl Plants 39)

Carboxyltransferase alpha subunit (1):
accA

Carboxyltransferase beta subunit (1):
accD

Biotin carboxyl carrier subunit (1):
- accB (acetyl-CoA carboxylase biotin carboxyl carrier protein)

Biotin subunit (1):
- CHC_T00007145001 (hypothetical protein)

MapMan bin: Lipid metabolism > fatty acid synthesis > acetyl-CoA carboxylation > polymeric acetyl-CoA carboxylase complex
Identifier: 5.1.4.2
Parent bin: Lipid metabolism > fatty acid synthesis > acetyl-CoA carboxylation
Child terms with annotated genes: Lipid metabolism > fatty acid synthesis > acetyl-CoA carboxylation > polymeric acetyl-CoA carboxylase complex > carboxyltransferase alpha subunit (1); Lipid metabolism > fatty acid synthesis > acetyl-CoA carboxylation > polymeric acetyl-CoA carboxylase complex > carboxyltransferase beta subunit (1); Lipid metabolism > fatty acid synthesis > acetyl-CoA carboxylation > polymeric acetyl-CoA carboxylase complex > biotin carboxyl carrier subunit (1); Lipid metabolism > fatty acid synthesis > acetyl-CoA carboxylation > polymeric acetyl-CoA carboxylase complex > biotin carboxylase subunit (1)
